Hexose metabolism in Astyanax mexicanus

Class: Carbohydrate metabolism. Proteins placed by automatic annotation (unreviewed entries).

Member: aldose 1-epimerase (EC 5.1.3.3). Genes: ENSAMXG00000002135.2 (W5K3M2)
  alpha-D-glucose = beta-D-glucose [RHEA:10264]
  alpha-D-galactose = beta-D-galactose [RHEA:28675]
Member: hexokinase (EC 2.7.1.1); glucokinase (EC 2.7.1.2). Genes: ENSAMXG00000012670.2 (W5KZZ4)
  D-glucose + ATP = D-glucose 6-phosphate + ADP + H(+) [RHEA:17825]
  a D-hexose + ATP = a D-hexose 6-phosphate + ADP + H(+) [RHEA:22740]
Member: hexokinase (EC 2.7.1.1); glucokinase (EC 2.7.1.2). Genes: ENSAMXG00000003475.2 (W5K7J3), ENSAMXG00000009684.2 (W5KQT8)
  D-glucose + ATP = D-glucose 6-phosphate + ADP + H(+) [RHEA:17825]
  a D-hexose + ATP = a D-hexose 6-phosphate + ADP + H(+) [RHEA:22740]
  D-fructose + ATP = D-fructose 6-phosphate + ADP + H(+) [RHEA:16125]
Member: hexokinase (EC 2.7.1.1); glucokinase (EC 2.7.1.2). Genes: ENSAMXG00000034250.1 (A0A3B1J011)
  D-glucose + ATP = D-glucose 6-phosphate + ADP + H(+) [RHEA:17825]
  a D-hexose + ATP = a D-hexose 6-phosphate + ADP + H(+) [RHEA:22740]
  D-fructose + ATP = D-fructose 6-phosphate + ADP + H(+) [RHEA:16125]
  D-mannose + ATP = D-mannose 6-phosphate + ADP + H(+) [RHEA:11028]
